UTP and CTP de novo biosynthesis

Organism: Zea mays B73
Source: MaizeGDB_E2P2_B73 E2P2 pathway table (computationally predicted pathway/genome database)

Reactions in order:
1. ATP + UMP => ADP + UDP (EC 2.7.4.22, 2.7.4.14; RXN-12002)
   enzyme: UMP kinase, encoded by Zm00001eb084300, Zm00001eb140160, Zm00001eb362410
2. ATP + UDP => ADP + UTP (EC 2.7.4.6; UDPKIN-RXN)
   enzyme: nucleoside-diphosphate kinase, encoded by Zm00001eb023820, Zm00001eb081910, Zm00001eb091050, Zm00001eb182590, Zm00001eb297860, Zm00001eb321790, Zm00001eb345550, Zm00001eb410190
3. ATP + UTP + L-glutamine + H2O => 2 H+ + ADP + phosphate + CTP + L-glutamate (EC 6.3.4.2; CTPSYN-RXN)
   enzyme: CTP synthase (glutamine hydrolyzing), encoded by Zm00001eb137100, Zm00001eb158100, Zm00001eb162140, Zm00001eb296480, Zm00001eb344260, Zm00001eb358270, Zm00001eb359410

Genes (18): Zm00001eb084300, Zm00001eb140160, Zm00001eb362410, Zm00001eb023820, Zm00001eb081910, Zm00001eb091050, Zm00001eb182590, Zm00001eb297860, Zm00001eb321790, Zm00001eb345550, Zm00001eb410190, Zm00001eb137100, Zm00001eb158100, Zm00001eb162140, Zm00001eb296480, Zm00001eb344260, Zm00001eb358270, Zm00001eb359410

Identifier: PWY-7176
Pathway class: Pyrimidine Ribonucleotide De Novo Biosynthesis
Linked pathways: UMP -> pyrimidine nucleobases salvage I -> UMP biosynthesis I; CTP -> pyrimidine deoxyribonucleotides de novo biosynthesis I
Evidence in the reference record: experimental

Summary (from the reference record of this pathway):
General Background Pyrimidine and purine nucleotides are found in all living organisms. They are essential components of nucleic acids, and play a crucial role in growth, development and reproduction, as well as in a large number of essential metabolic progressions such as interconversions from sugars to polysaccharides, glycoproteins and phospholipids [PMID 9576794, 12369616, 16024685, 16669783]. The de novo pyrimidine nucleotide biosynthetic pathway (see UMP biosynthesis I) converts hydrogencarbonate, L-glutamine, L-aspartate and 5-phospho-α-D-ribose 1-diphosphate (PRPP) to UMP (UMP). This pathway appears to be one of the most ancient biochemical pathways as it is evolutionary conserved in all species. UMP is subsequently converted to other pyrimidines, as described in this pathway. About This Pathway The de novo biosynthesis of pyrimidine nucleotides starts with UMP, and proceeds via UDP to UTP. CTP is only formed de novo by deamination of UTP. The first enzyme of the pathway, UMP kinase, catalyzes the phosphorylation of UMP to form UDP. The eukaryotic enzyme also catalyzes the phosphorylation of CMP to CDP, and was thus named UMP/CMP kinase [PMID 15604701]. The next enzyme in the pathway, nucleoside diphosphate kinase (NDK), catalyzes a reaction in which the terminal phosphate of a nucleoside-triphosphate is transferred to a nucleoside-diphosphate - in this case, the transfer of a phosphate from the purine ATP to the pyrimidine UDP, forming UTP. The enzyme has a broad substrate specificity, and is involved in the biosynthesis of several nucleoside-triphosphates, including formation of CTP from CDP. In the plant Arabidopsis thaliana the enzyme is encoded by a small gene family and has been demonstrated to mediate polar auxin transport [PMID 15927941] and interact with other proteins conferring stress tolerance [PMID 12506203]. Interconversion between thymidine and cytidine nucleotides is made possible by the glutamine (or ammonia)-dependent enzyme CTP synthase.
